# Tryptophan metabolism - Coprinopsis cinerea (gray shag)
KEGG pathway cci00380
Organism: Coprinopsis cinerea (gray shag) (Eukaryotes > Fungi > Basidiomycetes > Agaricomycetes)
Genes are placed on KEGG's reference pathway by orthology. The organism may not use every step.
Class: Metabolism > Amino acid metabolism

[Tryptophan metabolism, tryptophan => kynurenine => 2-aminomuconate (module M00038, partly present)]
(1) L-Tryptophan => L-Formylkynurenine. L-Tryptophan + Oxygen <=> L-Formylkynurenine (R00678, EC 1.13.11.52). Catalysed by indoleamine 2,3-dioxygenase: CC1G_02499, CC1G_01112, CC1G_12399.
(2) L-Formylkynurenine => L-Kynurenine. Reaction R01959. No gene is listed for this step.
(3) L-Kynurenine => 3-Hydroxy-L-kynurenine. L-Kynurenine + Oxygen + NADPH + H+ <=> 3-Hydroxy-L-kynurenine + NADP+ + H2O (R01960, EC 1.14.13.9). Catalysed by kynurenine 3-monooxygenase: CC1G_11929.
(4) 3-Hydroxy-L-kynurenine => 3-Hydroxyanthranilate. 3-Hydroxy-L-kynurenine + H2O <=> 3-Hydroxyanthranilate + L-Alanine (R02668, EC 3.7.1.3). Catalysed by kynureninase: CC1G_11928.
(5) 3-Hydroxyanthranilate => 2-Amino-3-carboxymuconate semialdehyde. 3-Hydroxyanthranilate + Oxygen <=> 2-Amino-3-carboxymuconate semialdehyde (R02665, EC 1.13.11.6). Catalysed by 3-hydroxyanthranilate 3,4-dioxygenase: CC1G_06466.
(6) 2-Amino-3-carboxymuconate semialdehyde => 2-Aminomuconate semialdehyde. Reaction R04323. No gene is listed for this step.
(7) 2-Aminomuconate semialdehyde => 2-Aminomuconate. Reaction R03889. No gene is listed for this step.

[Further reactions]
  5-Hydroxy-L-tryptophan => Serotonin. 5-Hydroxy-L-tryptophan <=> Serotonin + CO2 (R02701, EC 4.1.1.28). Catalysed by aromatic-L-amino-acid/L-tryptophan decarboxylase: CC1G_02020.
  L-Tryptophan => Tryptamine. L-Tryptophan <=> Tryptamine + CO2 (R00685, EC 4.1.1.105, 4.1.1.28). Catalysed by aromatic-L-amino-acid/L-tryptophan decarboxylase: CC1G_02020.
  3-Hydroxyanthranilate => Cinnavalininate. 2 3-Hydroxyanthranilate + 4 Oxygen <=> Cinnavalininate + 2 Superoxide + 2 Hydrogen peroxide + 2 H+ (R02670, EC 1.11.1.6). Catalysed by catalase: CC1G_05908, CC1G_03890, CC1G_09926, CC1G_11919.
  Indole-3-acetaldehyde => Indole-3-acetate. Indole-3-acetaldehyde + NAD+ + H2O <=> Indole-3-acetate + NADH + H+ (R02678, EC 1.2.1.3). Catalysed by aldehyde dehydrogenase (NAD+): CC1G_05987, CC1G_05826, CC1G_14615, CC1G_05802, CC1G_04119, CC1G_07703; aldehyde dehydrogenase family 7 member A1: CC1G_06909.
  (Indol-3-yl)acetamide => Indole-3-acetate. (Indol-3-yl)acetamide + H2O <=> Indole-3-acetate + Ammonia (R03096, EC 3.5.1.4). Catalysed by amidase: CC1G_09836.
  L-Tryptophan => Indolepyruvate. L-Tryptophan + 2-Oxoglutarate <=> Indolepyruvate + L-Glutamate (R00684, EC 2.6.1.27). Catalysed by tryptophan aminotransferase: CC1G_07874, CC1G_14996, CC1G_15151, CC1G_11694.
  L-Formylkynurenine => Formylanthranilate. L-Formylkynurenine + H2O <=> Formylanthranilate + L-Alanine (R03936, EC 3.7.1.3). Catalysed by kynureninase: CC1G_11928.
  L-Kynurenine => Anthranilate. L-Kynurenine + H2O <=> Anthranilate + L-Alanine (R00987, EC 3.7.1.3). Catalysed by kynureninase: CC1G_11928.
  L-Kynurenine => 4-(2-Aminophenyl)-2,4-dioxobutanoate. L-Kynurenine + 2-Oxoglutarate <=> 4-(2-Aminophenyl)-2,4-dioxobutanoate + L-Glutamate (R01956, EC 2.6.1.7). Catalysed by kynurenine aminotransferase: CC1G_00425.
  3-Hydroxy-L-kynurenine => 4-(2-Amino-3-hydroxyphenyl)-2,4-dioxobutanoate. 3-Hydroxy-L-kynurenine + 2-Oxoglutarate <=> 4-(2-Amino-3-hydroxyphenyl)-2,4-dioxobutanoate + L-Glutamate (R04171, EC 2.6.1.7). Catalysed by kynurenine aminotransferase: CC1G_00425.
  2-Oxoadipate => Glutaryl-CoA. 2-Oxoadipate + CoA + NAD+ <=> Glutaryl-CoA + CO2 + NADH + H+ (R01933, EC 1.2.1.-). Catalysed by dihydrolipoyl dehydrogenase: CC1G_07310; 2-oxoglutarate dehydrogenase E2 component (dihydrolipoamide succinyltransferase): CC1G_07689; 2-oxoadipate dehydrogenase E1 component: CC1G_03565.
  Glutaryl-CoA => Crotonoyl-CoA. Glutaryl-CoA + Electron-transferring flavoprotein <=> Crotonoyl-CoA + Reduced electron-transferring flavoprotein + CO2 (R02488, EC 1.3.8.6). Catalysed by glutaryl-CoA dehydrogenase: CC1G_09349.
  Crotonoyl-CoA => (S)-3-Hydroxybutanoyl-CoA. (S)-3-Hydroxybutanoyl-CoA <=> Crotonoyl-CoA + H2O (R03026, EC 4.2.1.17). Catalysed by enoyl-CoA hydratase: CC1G_02051.
  Acetoacetyl-CoA => Acetyl-CoA. 2 Acetyl-CoA <=> CoA + Acetoacetyl-CoA (R00238, EC 2.3.1.9). Catalysed by acetyl-CoA C-acetyltransferase: CC1G_14616.
  5-Hydroxy-L-tryptophan => 5-Hydroxyindolepyruvate. 5-Hydroxy-L-tryptophan + 2-Oxoglutarate <=> 5-Hydroxyindolepyruvate + L-Glutamate (R02700, EC 2.6.1.27). Catalysed by tryptophan aminotransferase: CC1G_07874, CC1G_14996, CC1G_15151, CC1G_11694.
  5-Hydroxy-L-tryptophan => 5-Hydroxy-N-formylkynurenine. 5-Hydroxy-L-tryptophan + Oxygen <=> 5-Hydroxy-N-formylkynurenine (R02702, EC 1.13.11.52). Catalysed by indoleamine 2,3-dioxygenase: CC1G_02499, CC1G_01112, CC1G_12399.
  5-Hydroxykynurenine => 5-Hydroxykynurenamine. 5-Hydroxykynurenamine + CO2 <=> 5-Hydroxykynurenine (R04909, EC 4.1.1.28). Catalysed by aromatic-L-amino-acid/L-tryptophan decarboxylase: CC1G_02020.
  5-Hydroxyindoleacetaldehyde => 5-Hydroxyindoleacetate. 5-Hydroxyindoleacetaldehyde + NAD+ + H2O <=> 5-Hydroxyindoleacetate + H+ + NADH (R04903, EC 1.2.1.3). Catalysed by aldehyde dehydrogenase (NAD+): CC1G_05987, CC1G_05826, CC1G_14615, CC1G_05802, CC1G_04119, CC1G_07703; aldehyde dehydrogenase family 7 member A1: CC1G_06909.
  Serotonin => Formyl-5-hydroxykynurenamine. Serotonin + Oxygen <=> Formyl-5-hydroxykynurenamine (R02909, EC 1.13.11.52). Catalysed by indoleamine 2,3-dioxygenase: CC1G_02499, CC1G_01112, CC1G_12399.
  Melatonin => Formyl-N-acetyl-5-methoxykynurenamine. Melatonin + Oxygen <=> Formyl-N-acetyl-5-methoxykynurenamine (R03628, EC 1.13.11.52). Catalysed by indoleamine 2,3-dioxygenase: CC1G_02499, CC1G_01112, CC1G_12399.
